AGORA2 Bifidobacterium dentium Bd1: Butanoate metabolism
Organism: Bifidobacterium dentium Bd1
3 reactions and 3 genes.

1. (E)-Glutaconate CoA-transferase (2-hydroxyglutarate) (2HYDOGCOAT), EC 2.8.3.12
   2-hydroxyglutarate + Acetyl-CoA + proton <=> 2-hydroxyglutaryl-CoA + Acetate  (cytosol)
   Genes: WP_012902505.1

2. (E)-Glutaconate CoA-transferase (GCNTCOAT)
   Acetyl-CoA + Glutaconic acid + proton <=> Acetate + Glutaconoyl-CoA  (cytosol)
   Genes: WP_012902505.1

3. 4-Hydroxybutanoate:NAD+ oxidoreductase (4HBNOX), EC 1.1.1.61
   4-Hydroxybutanoate + Nicotinamide adenine dinucleotide <=> proton + Nicotinamide adenine dinucleotide - reduced + Succinic semialdehyde  (cytosol)
   Genes: BDP_RS10200 or WP_003838301.1

Genes: WP_012902505.1, BDP_RS10200, WP_003838301.1